# Amino acid metabolism > degradation > branched-chain amino acid > branched-chain alpha-keto acid dehydrogenase complex > E1 2-oxoisovalerate dehydrogenase subcomplex > subunit beta

Organism: Triticum dicoccoides
Source: MapMan bin assignment (PLAZA 5.0)

Genes assigned to this bin (2):
- LOC119323373 (2-oxoisovalerate dehydrogenase subunit beta 1, mitochondrial-like)
- TRIDC6AG004320

Identifier: 4.2.7.2.1.2
Parent bin: Amino acid metabolism > degradation > branched-chain amino acid > branched-chain alpha-keto acid dehydrogenase complex > E1 2-oxoisovalerate dehydrogenase subcomplex
